Carbohydrate-active enzymes of one genome, by CAZy family (locus or protein name [GenBank protein]).
Glycoside Hydrolases (GH) in 25 proteins; GlycosylTransferases (GT) in 31 proteins; Carbohydrate Esterases (CE) in 2 proteins; Carbohydrate-Binding Modules (CBM) in 5 proteins

GH2 (3): NY151_00175 [WCG03198.1]; NY151_07475 [WCG02505.1]; NY151_03600 [WCG03833.1]
GH3 (1): NY151_00070 [WCG03181.1]
GH13 (2): NY151_01660 [WCG03478.1]; NY151_07470 [WCG02504.1]
GH20 (1): NY151_00205 [WCG03204.1]
GH23 (1): NY151_05910 [WCG02222.1]
GH23+CBM50 (1): NY151_10020 [WCG02971.1]
GH27 (1): NY151_10280 [WCG03016.1]
GH29 (2): NY151_01270 [WCG04189.1]; NY151_01890 [WCG03520.1]
GH33 (1): NY151_02240 [WCG03584.1]
GH57 (1): NY151_09150 [WCG02805.1]
GH73+CBM50+CBM50 (1): NY151_00350 [WCG03231.1]
GH92 (4): NY151_07150 [WCG02444.1]; NY151_07445 [WCG02499.1]; NY151_09250 [WCG02823.1]; NY151_09255 [WCG02824.1]
GH108 (2): NY151_01980 [WCG03537.1]; NY151_07835 [WCG02562.1]
GH109 (1): NY151_03595 [WCG03832.1]
GH133 (1): NY151_09140 [WCG02803.1]
GH171 (1): NY151_09605 [WCG02891.1]
GT2 (10): NY151_03975 [WCG03901.1]; NY151_06615 [WCG04234.1]; NY151_11175 [WCG03164.1]; NY151_01730 [WCG03488.1]; NY151_01285 [WCG03408.1]; NY151_02170 [WCG03570.1]; NY151_02060 [WCG04195.1]; NY151_07380 [WCG02487.1]; NY151_09450 [WCG02861.1]; NY151_01990 [WCG03538.1]
GT3 (1): NY151_06810 [WCG02383.1]
GT4 (8): NY151_10130 [WCG02993.1]; NY151_06620 [WCG02348.1]; NY151_09145 [WCG02804.1]; NY151_05050 [WCG04099.1]; NY151_06645 [WCG02353.1]; NY151_10135 [WCG02994.1]; NY151_10065 [WCG02980.1]; NY151_05045 [WCG04098.1]
GT5 (1): NY151_01465 (fragment) [WCG03442.1]
GT9 (1): NY151_06670 [WCG02358.1]
GT19 (1): NY151_10830 (LpxB) [WCG03107.1]
GT26 (1): NY151_10110 [WCG02989.1]
GT28 (1): NY151_03240 (MurG) [WCG03764.1]
GT30 (1): NY151_08575 [WCG02703.1]
GT35 (1): NY151_03750 (GlgP) [WCG03861.1]
GT51 (1): NY151_04170 [WCG03935.1]
GT119 (2): NY151_04860 (RodA) [WCG04061.1]; NY151_03235 [WCG03763.1]
GT122 (1): NY151_06625 [WCG02349.1]
GTnc (1): NY151_07520 [WCG02513.1]
CE4 (1): NY151_10745 [WCG03092.1]
CE11 (1): NY151_00325 [WCG03226.1]
CBM20+CBM20+GH77 (1): NY151_04045 [WCG03913.1]
CBM50 (1): NY151_10980 [WCG03133.1]
CBM50+CBM50 (1): NY151_10775 [WCG03098.1]

Together, these records describe Porphyromonas gingivalis ATCC 49417.